Clusters of the STRING functional association network
Organism: Sclerotinia sclerotiorum 1980 UF-70

Mixed, incl. PCNA-Dependent Long Patch Base Excision Repair, and LITAF domain containing protein: SS1G_01804, SS1G_03725, SS1G_03996, SS1G_05639, SS1G_05685, SS1G_05715, SS1G_05796, SS1G_08630, SS1G_09044, SS1G_09085, SS1G_09086, SS1G_09345, SS1G_09741, SS1G_10404, SS1G_10428, SS1G_10634, SS1G_10782, SS1G_11446, SS1G_12370, SS1G_12712, SS1G_13511
Mixed, incl. Reverse transcriptase, RNA-dependent DNA polymerase, and DNA integration: SS1G_01804, SS1G_03996, SS1G_05715, SS1G_05796, SS1G_08630, SS1G_09085, SS1G_09086, SS1G_09345, SS1G_09741, SS1G_10404, SS1G_10634, SS1G_10782, SS1G_11446, SS1G_12370, SS1G_12712
Mixed, incl. Nitrate assimilation, and Gag-polypeptide of LTR copia-type: SS1G_03996, SS1G_05796, SS1G_08630, SS1G_09086, SS1G_09741, SS1G_10404, SS1G_10634, SS1G_10782, SS1G_11446, SS1G_12370
Mixed, incl. Nitrate assimilation, and Host cell cytoplasm: SS1G_03996, SS1G_05796, SS1G_08630, SS1G_09741, SS1G_10404
Mixed, incl. Amino acid permease, and Amino acid permease: SS1G_00864, SS1G_01062, SS1G_01334, SS1G_01492, SS1G_02022, SS1G_03081, SS1G_03403, SS1G_03784, SS1G_04096, SS1G_04200, SS1G_04514, SS1G_04592, SS1G_04739, SS1G_04843, SS1G_04877, SS1G_05293, SS1G_05294, SS1G_05757, SS1G_05841, SS1G_06345, SS1G_06535, SS1G_06536, SS1G_06830, SS1G_07127, SS1G_07381, SS1G_07748, SS1G_08201, SS1G_08336, SS1G_09184, SS1G_09186, SS1G_09188, SS1G_09229, SS1G_09378, SS1G_10461, SS1G_10633, SS1G_10849, SS1G_10898, SS1G_10904, SS1G_11113, SS1G_11563, SS1G_12304, SS1G_12312, SS1G_11780, SS1G_11781, SS1G_12719, SS1G_12720, SS1G_12779, SS1G_12781, SS1G_12793, SS1G_13114, SS1G_13232, SS1G_13550, SS1G_13598, SS1G_13916, qutE, SS1G_14277, SS1G_14320, SS1G_14381, SS1G_14404
Mixed, incl. Amino acid permease, and Amino acid permease: SS1G_00864, SS1G_01062, SS1G_01334, SS1G_01492, SS1G_02022, SS1G_03081, SS1G_03403, SS1G_03784, SS1G_04096, SS1G_04200, SS1G_04514, SS1G_04592, SS1G_04739, SS1G_04843, SS1G_04877, SS1G_05757, SS1G_05841, SS1G_06345, SS1G_06535, SS1G_06536, SS1G_06830, SS1G_07127, SS1G_07381, SS1G_07748, SS1G_08201, SS1G_08336, SS1G_09184, SS1G_09186, SS1G_09188, SS1G_09229, SS1G_09378, SS1G_10461, SS1G_10633, SS1G_10849, SS1G_10898, SS1G_11113, SS1G_11563, SS1G_12304, SS1G_12312, SS1G_11780, SS1G_11781, SS1G_12719, SS1G_12720, SS1G_12793, SS1G_13114, SS1G_13232, SS1G_13550, SS1G_13598, SS1G_13916, qutE, SS1G_14277, SS1G_14320, SS1G_14381, SS1G_14404
Mixed, incl. Amino acid permease/ SLC12A domain, and Amino acid/polyamine transporter I: SS1G_00864, SS1G_01062, SS1G_01334, SS1G_01492, SS1G_02022, SS1G_03081, SS1G_03403, SS1G_03784, SS1G_04096, SS1G_04200, SS1G_04514, SS1G_04739, SS1G_04843, SS1G_04877, SS1G_05757, SS1G_05841, SS1G_06345, SS1G_06535, SS1G_06536, SS1G_06830, SS1G_07127, SS1G_07381, SS1G_07748, SS1G_08201, SS1G_08336, SS1G_09184, SS1G_09186, SS1G_09188, SS1G_09229, SS1G_09378, SS1G_10461, SS1G_10633, SS1G_10849, SS1G_10898, SS1G_11113, SS1G_11563, SS1G_12304, SS1G_12312, SS1G_11781, SS1G_12719, SS1G_12720, SS1G_12793, SS1G_13114, SS1G_13232, SS1G_13550, SS1G_13598, qutE, SS1G_14277, SS1G_14381
Amino acid permease/ SLC12A domain, and 3-dehydroquinate dehydratase activity: SS1G_00864, SS1G_01492, SS1G_03081, SS1G_03403, SS1G_04096, SS1G_04200, SS1G_04514, SS1G_04739, SS1G_04843, SS1G_05757, SS1G_05841, SS1G_07381, SS1G_07748, SS1G_08336, SS1G_09184, SS1G_09186, SS1G_09188, SS1G_09229, SS1G_09378, SS1G_10461, SS1G_10633, SS1G_10849, SS1G_10898, SS1G_11563, SS1G_12304, SS1G_11781, SS1G_12793, SS1G_13114, SS1G_13232, SS1G_13550, SS1G_13598, qutE, SS1G_14277, SS1G_14381
Amino acid permease/ SLC12A domain, and 3-dehydroquinate dehydratase activity: SS1G_00864, SS1G_01492, SS1G_03081, SS1G_03403, SS1G_04096, SS1G_04514, SS1G_04739, SS1G_04843, SS1G_05757, SS1G_07381, SS1G_07748, SS1G_08336, SS1G_09184, SS1G_09186, SS1G_09188, SS1G_10461, SS1G_10633, SS1G_10849, SS1G_10898, SS1G_11563, SS1G_11781, SS1G_12793, SS1G_13114, SS1G_13232, SS1G_13550, SS1G_13598, qutE, SS1G_14277, SS1G_14381
Amino acid permease/ SLC12A domain, and 3-dehydroquinate dehydratase activity: SS1G_00864, SS1G_01492, SS1G_03081, SS1G_04096, SS1G_04514, SS1G_04739, SS1G_04843, SS1G_05757, SS1G_07381, SS1G_07748, SS1G_08336, SS1G_09184, SS1G_09186, SS1G_09188, SS1G_10461, SS1G_10849, SS1G_12793, SS1G_13114, SS1G_13232, SS1G_13550, SS1G_13598, qutE, SS1G_14277, SS1G_14381
Chorismate biosynthetic process, and DAHP synthase, class 1: SS1G_04096, SS1G_04739, SS1G_04843, SS1G_08336, SS1G_09188, SS1G_12793, SS1G_13550, qutE
Amino acid permease/ SLC12A domain: SS1G_00864, SS1G_01492, SS1G_03081, SS1G_04514, SS1G_07748, SS1G_10461, SS1G_10849, SS1G_13114, SS1G_13232, SS1G_13598, SS1G_14277, SS1G_14381
Amino acid permease/ SLC12A domain: SS1G_01492, SS1G_03081, SS1G_07748, SS1G_13114, SS1G_13232
Amino acid permease/ SLC12A domain: SS1G_00864, SS1G_04514, SS1G_10461, SS1G_10849, SS1G_14277
Protein folding, and Conjugation with cellular fusion: SS1G_00134, SS1G_00635, SS1G_01303, SS1G_01888, SS1G_01949, SS1G_02039, SS1G_02040, SS1G_02087, SS1G_02251, SS1G_02266, SS1G_02400, SS1G_02401, SS1G_03350, SS1G_03453, SS1G_03471, SS1G_03834, SS1G_03939, SS1G_04609, SS1G_04892, SS1G_05404, SS1G_05645, SS1G_06013, SS1G_06070, SS1G_06710, SS1G_07235, SS1G_07610, SS1G_07720, SS1G_07778, SS1G_07782, SS1G_07795, SS1G_08028, SS1G_08477, SS1G_08492, SS1G_08589, SS1G_08734, SS1G_09114, SS1G_09280, PIM1, SS1G_09738, SS1G_10087, SS1G_10388, SS1G_10906, SS1G_10981, SS1G_11303, SS1G_11589, SS1G_11666, SS1G_11688, SS1G_12139, SS1G_12140, SS1G_12404, SS1G_12432, SS1G_12466, SS1G_12558, SS1G_12763, SS1G_12862, SS1G_12897, SS1G_13784, SS1G_13797, SS1G_13850, SS1G_14278
Amino acid/polyamine transporter I: SS1G_04877, SS1G_06345, SS1G_06535, SS1G_06536, SS1G_06830, SS1G_07127, SS1G_08201, SS1G_11113, SS1G_12312, SS1G_12719
Amino acid/polyamine transporter I: SS1G_06535, SS1G_06536, SS1G_07127, SS1G_08201, SS1G_12719
Mixed, incl. Heat shock protein binding, and Regulation of HSF1-mediated heat shock response: SS1G_00134, SS1G_00635, SS1G_01303, SS1G_01888, SS1G_01949, SS1G_02039, SS1G_02040, SS1G_02087, SS1G_02251, SS1G_02266, SS1G_02400, SS1G_02401, SS1G_03350, SS1G_03453, SS1G_03471, SS1G_03834, SS1G_03939, SS1G_04609, SS1G_04892, SS1G_05404, SS1G_05645, SS1G_06013, SS1G_06070, SS1G_06710, SS1G_07235, SS1G_07610, SS1G_07720, SS1G_07778, SS1G_07782, SS1G_07795, SS1G_08028, SS1G_08492, SS1G_08589, SS1G_08734, SS1G_09114, SS1G_09280, PIM1, SS1G_09738, SS1G_10087, SS1G_10981, SS1G_11303, SS1G_11589, SS1G_11666, SS1G_11688, SS1G_12139, SS1G_12404, SS1G_12432, SS1G_12558, SS1G_12763, SS1G_12862, SS1G_12897, SS1G_13784, SS1G_13797, SS1G_14278
Mixed, incl. Amino acid/polyamine transporter I: SS1G_05293, SS1G_05294, SS1G_10904, SS1G_12779, SS1G_12781
Protein folding, and Conjugation with cellular fusion: SS1G_00134, SS1G_00635, SS1G_01303, SS1G_01888, SS1G_02039, SS1G_02087, SS1G_02266, SS1G_02400, SS1G_02401, SS1G_03350, SS1G_03453, SS1G_03471, SS1G_03834, SS1G_03939, SS1G_04609, SS1G_04892, SS1G_05404, SS1G_05645, SS1G_06013, SS1G_06070, SS1G_06710, SS1G_07235, SS1G_07610, SS1G_07720, SS1G_07778, SS1G_07782, SS1G_07795, SS1G_08028, SS1G_08492, SS1G_08589, SS1G_08734, SS1G_09114, SS1G_09280, PIM1, SS1G_09738, SS1G_10087, SS1G_10981, SS1G_11303, SS1G_11589, SS1G_11666, SS1G_11688, SS1G_12432, SS1G_12558, SS1G_12763, SS1G_12862, SS1G_12897, SS1G_13784, SS1G_13797, SS1G_14278
Mannan metabolic process, and GDSL lipase/esterase: SS1G_00746, SS1G_03610, SS1G_08208, SS1G_08406, SS1G_14289
Mixed, incl. DnaJ domain, and Heat shock protein 70 family: SS1G_00134, SS1G_00635, SS1G_01303, SS1G_01888, SS1G_02087, SS1G_02266, SS1G_02400, SS1G_02401, SS1G_03350, SS1G_03471, SS1G_03834, SS1G_03939, SS1G_04609, SS1G_04892, SS1G_05404, SS1G_05645, SS1G_06013, SS1G_06070, SS1G_06710, SS1G_07235, SS1G_07610, SS1G_07720, SS1G_07795, SS1G_08028, SS1G_08492, SS1G_08589, SS1G_08734, SS1G_09114, SS1G_09280, PIM1, SS1G_09738, SS1G_10087, SS1G_10981, SS1G_11303, SS1G_11589, SS1G_11666, SS1G_12432, SS1G_12558, SS1G_12763, SS1G_12897, SS1G_13784, SS1G_13797, SS1G_14278
Mixed, incl. Magnesium transporter Alr1-like, and Arsenite transmembrane transporter activity: SS1G_00025, she9, SS1G_04066, SS1G_04291, SS1G_05288, SS1G_09854
Mostly uncharacterized, incl. C-type lectin fold, and Pal1 cell morphology: SS1G_01239, SS1G_01330, SS1G_03399, SS1G_04240, SS1G_04442, SS1G_04443, SS1G_04489, SS1G_05203, SS1G_06095, SS1G_06180, SS1G_07301, SS1G_08378, SS1G_10372, SS1G_10446, SS1G_10578, SS1G_10777, SS1G_12390, SS1G_12442, SS1G_12659, SS1G_12830, SS1G_12932, SS1G_13129
Mostly uncharacterized, incl. C-type lectin fold, and Pal1 cell morphology: SS1G_01330, SS1G_03399, SS1G_04240, SS1G_04489, SS1G_06095, SS1G_06180, SS1G_07301, SS1G_08378, SS1G_10372, SS1G_10446, SS1G_10578, SS1G_10777, SS1G_12390, SS1G_12442, SS1G_12659, SS1G_12932
Mixed, incl. De novo protein folding, and Heat shock protein 70kD, C-terminal domain superfamily: SS1G_00134, SS1G_00635, SS1G_01303, SS1G_01888, SS1G_02087, SS1G_02266, SS1G_02400, SS1G_02401, SS1G_03350, SS1G_03471, SS1G_03939, SS1G_04892, SS1G_05645, SS1G_06013, SS1G_06710, SS1G_07610, SS1G_07720, SS1G_07795, SS1G_08028, SS1G_08492, SS1G_08589, SS1G_08734, SS1G_09280, PIM1, SS1G_09738, SS1G_10087, SS1G_10981, SS1G_11303, SS1G_11589, SS1G_11666, SS1G_12432, SS1G_12558, SS1G_12763, SS1G_12897, SS1G_13784, SS1G_13797, SS1G_14278
Mostly uncharacterized, incl. Pal1 cell morphology, and Steroid hydroxylase activity: SS1G_03399, SS1G_04489, SS1G_06180, SS1G_07301, SS1G_08378, SS1G_10372, SS1G_10446, SS1G_10578, SS1G_12442, SS1G_12659, SS1G_12932
Mixed, incl. Steroid hydroxylase activity, and Silent mating-type cassette heterochromatin assembly: SS1G_03399, SS1G_04489, SS1G_07301, SS1G_10372, SS1G_12659, SS1G_12932
Mixed, incl. Protein refolding, and Heat shock protein 70kD, C-terminal domain superfamily: SS1G_00134, SS1G_00635, SS1G_01888, SS1G_02087, SS1G_02266, SS1G_02400, SS1G_02401, SS1G_03350, SS1G_03471, SS1G_03939, SS1G_04892, SS1G_05645, SS1G_06013, SS1G_06710, SS1G_07610, SS1G_07720, SS1G_07795, SS1G_08492, SS1G_08589, SS1G_08734, SS1G_09280, PIM1, SS1G_09738, SS1G_10087, SS1G_10981, SS1G_11303, SS1G_11666, SS1G_12432, SS1G_12558, SS1G_12897, SS1G_13797, SS1G_14278
Mixed, incl. C-type lectin fold, and Fungal transcription factor: SS1G_01330, SS1G_04240, SS1G_06095, SS1G_10777, SS1G_12390
Mixed, incl. De novo protein folding, and Heat shock protein 70kD, C-terminal domain superfamily: SS1G_00134, SS1G_00635, SS1G_01888, SS1G_02087, SS1G_02266, SS1G_03350, SS1G_03471, SS1G_03939, SS1G_05645, SS1G_06013, SS1G_06710, SS1G_07720, SS1G_07795, SS1G_08492, SS1G_08589, SS1G_08734, SS1G_09280, PIM1, SS1G_09738, SS1G_10087, SS1G_11303, SS1G_12432, SS1G_12558, SS1G_13797, SS1G_14278
Heat shock protein 70 family, and Chaperone DnaJ, C-terminal: SS1G_00134, SS1G_00635, SS1G_01888, SS1G_02266, SS1G_03350, SS1G_03471, SS1G_03939, SS1G_05645, SS1G_06013, SS1G_08734, SS1G_09280, SS1G_09738, SS1G_10087, SS1G_11303, SS1G_14278
Mostly uncharacterized, incl. Dopamine Neurotransmitter Release Cycle, and Metal-independent alpha-mannosidase: SS1G_00506, SS1G_00508, SS1G_00811, SS1G_00859, SS1G_00946, SS1G_01264, SS1G_01300, SS1G_01851, SS1G_02043, SS1G_02053, SS1G_02098, SS1G_02237, SS1G_02564, SS1G_03021, SS1G_03947, SS1G_04152, SS1G_04519, SS1G_04883, SS1G_05075, SS1G_05156, SS1G_05803, SS1G_06206, SS1G_06322, SS1G_06817, SS1G_07014, SS1G_07723, SS1G_07783, SS1G_07987, SS1G_08040, SS1G_08295, SS1G_08395, SS1G_08690, SS1G_08835, SS1G_08838, SS1G_08967, SS1G_09142, SS1G_09196, SS1G_09246, SS1G_09490, SS1G_09657, SS1G_09811, SS1G_10566, SS1G_10827, SS1G_10947, SS1G_11225, SS1G_12182, SS1G_12188, SS1G_12293, SS1G_12418, SS1G_13040, SS1G_13248, SS1G_13369, SS1G_13674, SS1G_13753, SS1G_13759, SS1G_14263, SS1G_14392, SS1G_14444, SS1G_14491
Mostly uncharacterized, incl. Dopamine Neurotransmitter Release Cycle, and Metal-independent alpha-mannosidase: SS1G_00506, SS1G_00508, SS1G_00811, SS1G_00859, SS1G_00946, SS1G_01264, SS1G_01300, SS1G_02053, SS1G_02098, SS1G_03021, SS1G_03947, SS1G_04152, SS1G_04519, SS1G_04883, SS1G_05075, SS1G_05156, SS1G_05803, SS1G_06206, SS1G_06322, SS1G_06817, SS1G_07014, SS1G_07723, SS1G_07987, SS1G_08040, SS1G_08295, SS1G_08395, SS1G_08690, SS1G_08835, SS1G_08838, SS1G_08967, SS1G_09142, SS1G_09196, SS1G_09246, SS1G_09490, SS1G_09657, SS1G_09811, SS1G_10566, SS1G_10827, SS1G_10947, SS1G_11225, SS1G_12182, SS1G_12188, SS1G_12293, SS1G_12418, SS1G_13040, SS1G_13248, SS1G_13369, SS1G_13674, SS1G_13753, SS1G_13759, SS1G_14263, SS1G_14392, SS1G_14444, SS1G_14491
Mostly uncharacterized, incl. Dopamine Neurotransmitter Release Cycle, and Metal-independent alpha-mannosidase: SS1G_00506, SS1G_00508, SS1G_00859, SS1G_00946, SS1G_01264, SS1G_01300, SS1G_02053, SS1G_02098, SS1G_03021, SS1G_03947, SS1G_04152, SS1G_04519, SS1G_04883, SS1G_05075, SS1G_05156, SS1G_05803, SS1G_06206, SS1G_06322, SS1G_06817, SS1G_07014, SS1G_07723, SS1G_08040, SS1G_08295, SS1G_08395, SS1G_08690, SS1G_08835, SS1G_08838, SS1G_08967, SS1G_09142, SS1G_09196, SS1G_09246, SS1G_09490, SS1G_09657, SS1G_09811, SS1G_10566, SS1G_10827, SS1G_11225, SS1G_12182, SS1G_12188, SS1G_12418, SS1G_13040, SS1G_13248, SS1G_13369, SS1G_13674, SS1G_13753, SS1G_13759, SS1G_14263, SS1G_14444, SS1G_14491
Mostly uncharacterized, incl. Dopamine Neurotransmitter Release Cycle, and Metal-independent alpha-mannosidase: SS1G_00506, SS1G_00508, SS1G_00859, SS1G_00946, SS1G_01264, SS1G_01300, SS1G_02053, SS1G_02098, SS1G_03021, SS1G_03947, SS1G_04152, SS1G_04519, SS1G_04883, SS1G_05803, SS1G_06206, SS1G_06322, SS1G_06817, SS1G_07014, SS1G_07723, SS1G_08040, SS1G_08295, SS1G_08395, SS1G_08835, SS1G_08838, SS1G_08967, SS1G_09142, SS1G_09196, SS1G_09490, SS1G_09657, SS1G_09811, SS1G_10566, SS1G_10827, SS1G_11225, SS1G_12182, SS1G_12188, SS1G_12418, SS1G_13040, SS1G_13248, SS1G_13369, SS1G_13674, SS1G_13753, SS1G_13759, SS1G_14263, SS1G_14444
MreB/Mbl protein, and Chaperone DnaJ, C-terminal: SS1G_00134, SS1G_00635, SS1G_01888, SS1G_03350, SS1G_03471, SS1G_03939, SS1G_05645, SS1G_06013, SS1G_09280, SS1G_14278
Mostly uncharacterized, incl. Dopamine Neurotransmitter Release Cycle, and Metal-independent alpha-mannosidase: SS1G_00506, SS1G_00508, SS1G_00859, SS1G_00946, SS1G_01264, SS1G_01300, SS1G_02053, SS1G_02098, SS1G_03021, SS1G_03947, SS1G_04152, SS1G_04883, SS1G_05803, SS1G_06206, SS1G_06322, SS1G_06817, SS1G_07014, SS1G_08040, SS1G_08295, SS1G_08838, SS1G_08967, SS1G_09142, SS1G_09196, SS1G_09490, SS1G_09657, SS1G_10566, SS1G_10827, SS1G_11225, SS1G_12182, SS1G_12188, SS1G_12418, SS1G_13040, SS1G_13248, SS1G_13369, SS1G_13674, SS1G_13753, SS1G_13759, SS1G_14263, SS1G_14444
Mostly uncharacterized, incl. Dopamine Neurotransmitter Release Cycle, and GRIP domain: SS1G_00506, SS1G_00508, SS1G_00859, SS1G_00946, SS1G_01264, SS1G_01300, SS1G_02053, SS1G_02098, SS1G_03021, SS1G_03947, SS1G_06206, SS1G_06322, SS1G_06817, SS1G_07014, SS1G_08040, SS1G_08295, SS1G_08838, SS1G_08967, SS1G_09142, SS1G_09196, SS1G_09490, SS1G_09657, SS1G_10566, SS1G_11225, SS1G_12182, SS1G_12188, SS1G_13040, SS1G_13248, SS1G_13369, SS1G_13674, SS1G_13753, SS1G_13759, SS1G_14263, SS1G_14444
Mostly uncharacterized, incl. Dopamine Neurotransmitter Release Cycle, and GRIP domain: SS1G_00506, SS1G_00508, SS1G_00859, SS1G_00946, SS1G_01264, SS1G_01300, SS1G_02053, SS1G_02098, SS1G_03947, SS1G_06206, SS1G_06322, SS1G_06817, SS1G_07014, SS1G_08040, SS1G_08838, SS1G_08967, SS1G_09142, SS1G_09490, SS1G_10566, SS1G_11225, SS1G_12182, SS1G_12188, SS1G_13248, SS1G_13369, SS1G_13674, SS1G_13753, SS1G_13759, SS1G_14263, SS1G_14444
